Organism: Utricularia gibba
Source: MapMan bin assignment (PLAZA 5.0)

Component (1):
unitig_8.g3288

Component (3):
unitig_60.g25703, unitig_0.g194, unitig_60.g25704

Component HOS15 (2):
unitig_22.g6760, unitig_8.g3367

MapMan bin: Chromatin organisation > post-translational histone modification > histone deacetylation > HD1 histone deacetylase family > class-I histone deacetylase activities > HDA9-PWR deacetylation complex
Identifier: 12.3.2.1.1.1
Parent bin: Chromatin organisation > post-translational histone modification > histone deacetylation > HD1 histone deacetylase family > class-I histone deacetylase activities
Child terms with annotated genes: Chromatin organisation > post-translational histone modification > histone deacetylation > HD1 histone deacetylase family > class-I histone deacetylase activities > HDA9-PWR deacetylation complex > deacetylase component HDA9 (1); Chromatin organisation > post-translational histone modification > histone deacetylation > HD1 histone deacetylase family > class-I histone deacetylase activities > HDA9-PWR deacetylation complex > component PWR (3); Chromatin organisation > post-translational histone modification > histone deacetylation > HD1 histone deacetylase family > class-I histone deacetylase activities > HDA9-PWR deacetylation complex > component HOS15 (2)
